One subsystem of Gut microbiome atlas model msp_1636, a genome-scale metabolic model of unclassified Prevotella (metagenomic species pangenome msp_1636): 12 reactions.
The model file names no subsystems; reactions are grouped by the subsystem or pathway that their identifiers have in BiGG, VMH, KEGG or MetaCyc, so a group may be only a fragment of its pathway.

1. 1-(5-Phospho-D-ribosyl)-ATP:pyrophosphate phosphoribosyl-transferase, EC 2.4.2.17
   ATP + PRPP -> PPi + Phosphoribosyl-ATP  (cytosol)

2. Phosphoribosyl-ATP pyrophosphohydrolase, EC 3.6.1.31
   H2O + Phosphoribosyl-ATP -> PPi + Phosphoribosyl-AMP  (cytosol)

3. 1-(5-phospho-D-ribosyl)-AMP 1,6-hydrolase, EC 3.5.4.19
   H2O + Phosphoribosyl-AMP <-> phosphoribosylformiminoaicar-phosphate  (cytosol)

4. N-(5'-Phospho-D-ribosylformimino)-5-amino-1-, EC 5.3.1.16
   phosphoribosylformiminoaicar-phosphate <-> phosphoribulosylformimino-AICAR-phosphate  (cytosol)

5. Imidazole-glycerol-3-phosphate synthase, EC 2.4.2.-, 4.1.3.-, 4.3.2.10
   L-Glutamine + phosphoribulosylformimino-AICAR-phosphate -> L-Glutamate + H+ + D-erythro-imidazol-glycerol-phosphate + AICAR  (cytosol)

6. 5-Formiminotetrahydrofolate:L-glutamate N-formiminotransferase, EC 2.1.2.5
   L-Glutamate + 5-Formiminotetrahydrofolate <-> Tetrahydrofolate + N-Formimino-L-glutamate  (cytosol)

7. 5-Amino-2-oxopentanoate:2-oxoglutarate aminotransferase, EC 2.6.1.9
   2-Oxoglutarate + L-histidinol-phosphate <-> L-Glutamate + imidazole acetol-phosphate  (cytosol)

8. D-erythro-1-(Imidazol-4-yl)glycerol 3-phosphate hydro-lyase, EC 4.2.1.19
   D-erythro-imidazol-glycerol-phosphate -> H2O + imidazole acetol-phosphate  (cytosol)

9. L-Histidine ammonia-lyase, EC 4.3.1.3
   L-Histidine <-> NH3 + Urocanate  (cytosol)

10. 4,5-Dihydro-4-oxo-5-imidazolepropanoate hydro-lyase, EC 4.2.1.49
   4-Imidazolone-5-propanoate -> H2O + Urocanate  (cytosol)

11. L-Histidinol-phosphate phosphohydrolase, EC 3.1.3.15
   H2O + L-histidinol-phosphate -> Phosphate + H+ + L-Histidinol  (cytosol)

12. Imidazole acetaldehyde:NAD+ oxidoreductase, EC 1.2.1.3
   H2O + NAD + Imidazole acetaldehyde -> NADH + 2 H+ + 4-Imidazoleacetate  (cytosol)

Subsystem: Histidine metabolism